Riboflavin metabolism - Aspergillus nidulans
KEGG pathway ani00740
Organism: Aspergillus nidulans (Eukaryotes > Fungi > Ascomycetes > Eurotiomycetes)
Projected from a reference pathway through KEGG orthologs, so not all of it need apply to this organism.
Class: Metabolism > Metabolism of cofactors and vitamins

[Riboflavin biosynthesis, fungi, GTP => riboflavin/FMN/FAD (module M00911, partly present)]
1) GTP => 2,5-Diamino-6-(5-phospho-D-ribosylamino)pyrimidin-4(3H)-one. GTP + 4 H2O <=> Formate + 2,5-Diamino-6-(5-phospho-D-ribosylamino)pyrimidin-4(3H)-one + 2 Orthophosphate (R00425, EC 3.5.4.25). Catalysed by GTP cyclohydrolase II: riboB (ANIA_00670).
2) 2,5-Diamino-6-(5-phospho-D-ribosylamino)pyrimidin-4(3H)-one => 2,5-Diamino-6-(5-phospho-D-ribitylamino)pyrimidin-4(3H)-one. 2,5-Diamino-6-(5-phospho-D-ribosylamino)pyrimidin-4(3H)-one + NADH + H+ <=> 2,5-Diamino-6-(5-phospho-D-ribitylamino)pyrimidin-4(3H)-one + NAD+ (R09375, EC 1.1.1.302). Catalysed by 2,5-diamino-6-(ribosylamino)-4(3H)-pyrimidinone 5'-phosphate reductase: ANIA_06979. Alternatively: 2,5-Diamino-6-(5-phospho-D-ribosylamino)pyrimidin-4(3H)-one + NADPH + H+ <=> 2,5-Diamino-6-(5-phospho-D-ribitylamino)pyrimidin-4(3H)-one + NADP+ (R09376, EC 1.1.1.302). Catalysed by 2,5-diamino-6-(ribosylamino)-4(3H)-pyrimidinone 5'-phosphate reductase: ANIA_06979.
3) 2,5-Diamino-6-(5-phospho-D-ribitylamino)pyrimidin-4(3H)-one => 5-Amino-6-(5'-phospho-D-ribitylamino)uracil. Reaction R09377. No gene is listed for this step.
4) 5-Amino-6-(5'-phospho-D-ribitylamino)uracil => 5-Amino-6-(1-D-ribitylamino)uracil. Reaction R07280. No gene is listed for this step.
5) New starting compound: D-Ribulose 5-phosphate => L-3,4-Dihydroxybutan-2-one 4-phosphate. D-Ribulose 5-phosphate <=> L-3,4-Dihydroxybutan-2-one 4-phosphate + Formate (R07281, EC 4.1.99.12). Catalysed by 3,4-dihydroxy 2-butanone 4-phosphate synthase: ANIA_05497.
6) 5-Amino-6-(1-D-ribitylamino)uracil + L-3,4-Dihydroxybutan-2-one 4-phosphate => 6,7-Dimethyl-8-(D-ribityl)lumazine. Reaction R04457. No gene is listed for this step.
7) 6,7-Dimethyl-8-(D-ribityl)lumazine => Riboflavin. 2 6,7-Dimethyl-8-(D-ribityl)lumazine <=> Riboflavin + 5-Amino-6-(1-D-ribitylamino)uracil (R00066, EC 2.5.1.9). Catalysed by riboflavin synthase: ANIA_04231.
8) Riboflavin => FMN. ATP + Riboflavin <=> ADP + FMN (R00549, EC 2.7.1.26). Catalysed by riboflavin kinase: ANIA_07469.
9) FMN => FAD. ATP + FMN <=> Diphosphate + FAD (R00161, EC 2.7.7.2). Catalysed by FAD synthetase: ANIA_00591.

[Further reactions]
- FMN => Riboflavin. FMN + H2O <=> Riboflavin + Orthophosphate (R00548, EC 3.1.3.2). Catalysed by acid phosphatase: ANIA_07142, ANIA_09186, ANIA_00952, ANIA_00564, ANIA_04055.
- Dimethylallyl diphosphate => Dimethylallyl phosphate. Dimethylallyl diphosphate + H2O <=> Dimethylallyl phosphate + Orthophosphate (R12896, EC 3.6.1.-). Catalysed by ADP-ribose diphosphatase: ANIA_07711.

[Compounds on the reference map, across all species]
FAD; GTP; FMN; D-Ribulose 5-phosphate; Dimethylallyl diphosphate; Riboflavin; Ribitol; Reduced riboflavin; 5-Amino-6-(5'-phosphoribosylamino)uracil; 2,5-Diamino-6-(5-phospho-D-ribosylamino)pyrimidin-4(3H)-one; FADH2; Prenol; Lumichrome; Reduced FMN; Dimethylbenzimidazole; 6,7-Dimethyl-8-(D-ribityl)lumazine; 5-Amino-6-(5'-phospho-D-ribitylamino)uracil; 5-Amino-6-(1-D-ribitylamino)uracil; 7-Hydroxy-6-methyl-8-ribityllumazine; L-3,4-Dihydroxybutan-2-one 4-phosphate; 2-Amino-5-formylamino-6-(5-phospho-D-ribosylamino)pyrimidin-4(3H)-one; 2,5-Diamino-6-(5-phospho-D-ribitylamino)pyrimidin-4(3H)-one; Dimethylallyl phosphate; Prenylated FMNH2

[Related pathways]
- Pentose phosphate pathway; Pentose and glucuronate interconversions; Purine metabolism; Porphyrin metabolism; Terpenoid backbone biosynthesis
